LPS core biosynthesis in Rubellimicrobium roseum

Class: Bacterial outer membrane biogenesis. Proteins placed by automatic annotation (unreviewed entries).

Member: lipid IVA 3-deoxy-D-manno-octulosonic acid transferase (EC 2.4.99.12). Genes: FHG71_10205 (A0A5C4NEK0), FHG71_05130 (A0A5C4NJ09)
  lipid IVA (E. coli) + CMP-3-deoxy-beta-D-manno-octulosonate = alpha-Kdo-(2->6)-lipid IVA (E. coli) + CMP + H(+) [RHEA:28066]
